Pathway: Taurine and hypotaurine metabolism - Leptonychotes weddellii (Weddell seal)
KEGG pathway lww00430
Organism: Leptonychotes weddellii (Weddell seal) (Eukaryotes > Animals > Mammals > Carnivora)
Genes are placed on KEGG's reference pathway by orthology. The organism may not use every step.
Class: Metabolism > Metabolism of other amino acids

Reactions:
- L-Cysteine => 3-Sulfino-L-alanine. L-Cysteine + Oxygen <=> 3-Sulfino-L-alanine (R00893, EC 1.13.11.20). Catalysed by cysteine dioxygenase: CDO1 (102731979).
- L-Cysteate => Taurine. L-Cysteate <=> Taurine + CO2 (R01682, EC 4.1.1.15, 4.1.1.29). Catalysed by glutamate decarboxylase: 102731758, GAD1 (102726082), GAD2 (102730178); sulfinoalanine decarboxylase / aspartate 1-decarboxylase: CSAD (102746596), GADL1 (115941137).
- Taurine => 5-L-Glutamyl-taurine. (5-L-Glutamyl)-peptide + Taurine <=> Peptide + 5-L-Glutamyl-taurine (R01687, EC 2.3.2.2). Catalysed by gamma-glutamyltranspeptidase / glutathione hydrolase: GGT7 (102740134), GGT6 (102748804); gamma-glutamyltranspeptidase / glutathione hydrolase / leukotriene-C4 hydrolase: GGT1 (102742024), GGT5 (102741727).
- Taurine => Taurocholate. Choloyl-CoA + Taurine <=> CoA + Taurocholate (R03720, EC 2.3.1.65). Catalysed by bile acid-CoA:amino acid N-acyltransferase: 102729180, BAAT (102729479).
- 3-Sulfino-L-alanine => Hypotaurine. 3-Sulfino-L-alanine <=> Hypotaurine + CO2 (R02466, EC 4.1.1.15, 4.1.1.29). Catalysed by glutamate decarboxylase: 102731758, GAD1, GAD2; sulfinoalanine decarboxylase / aspartate 1-decarboxylase: CSAD, GADL1.
- Hypotaurine => Taurine. Hypotaurine + NADPH + H+ + Oxygen <=> Taurine + NADP+ + H2O (R12959, EC 1.8.1.-). Catalysed by dimethylaniline monooxygenase (N-oxide forming) / hypotaurine monooxygenase: 102731808, FMO4 (102738098), FMO5 (102725874), 102739094, FMO2 (115936474), FMO1 (115936475), 102741385.
- Cysteamine => Hypotaurine. Cysteamine + Oxygen <=> Hypotaurine (R02467, EC 1.13.11.19). Catalysed by cysteamine dioxygenase: ADO (102730952).

Compounds on the reference map, across all species:
Pyruvate; Acetyl-CoA; L-Glutamate; 2-Oxoglutarate; Acetate; L-Alanine; Acetaldehyde; Sulfite; L-Cysteine; Acetyl phosphate; Taurine; L-Cysteate; Hypotaurine; Sulfoacetaldehyde; 3-Sulfino-L-alanine; Cysteamine; Taurocyamine; N-Phosphotaurocyamine; Taurocholate; 2-Hydroxyethanesulfonate; 5-L-Glutamyl-taurine; Aminoacetaldehyde; Sulfoacetate; Sulfoacetyl-CoA

Related pathways:
- Cysteine and methionine metabolism; Glutathione metabolism; Pyruvate metabolism; Sulfur metabolism
